Organism: Lates calcarifer. Proteins placed by automatic annotation (unreviewed entries).

Member: dihydropyrimidine dehydrogenase (NADP(+)) (EC 1.3.1.2). Genes: DPYD (A0A4W6E688)
  5,6-dihydrouracil + NADP(+) = uracil + NADPH + H(+) [RHEA:18093]
  5,6-dihydrothymine + NADP(+) = thymine + NADPH + H(+) [RHEA:58284]
Member: dihydropyrimidine dehydrogenase (NADP(+)) (EC 1.3.1.2). Genes: DPYD (A0A4W6E807)
  5,6-dihydrothymine + NADP(+) = thymine + NADPH + H(+) [RHEA:58284]
  5,6-dihydrouracil + NADP(+) = uracil + NADPH + H(+) [RHEA:18093]

Pathway: beta-alanine biosynthesis (amino-acid biosynthesis) in Lates calcarifer.
